AGORA2 Shigella flexneri 5a str M90T, a genome-scale metabolic model of Shigella flexneri 5a str M90T: subsystems with one or two reactions

- 3-hydroxypropanoyl-CoA(4-) ⇌ H2O + acryloyl-CoA(4-) in the cytosol. 3-Hydroxypropionyl-CoA hydro-lyase, encoded by Shigella_flexneri_5a_str_M90T__.RAST.CDS.4388 or Shigella_flexneri_5a_str_M90T__.RAST.CDS.800.
Subsystem: Carbon fixation pathways in prokaryotes

- 4-nitrophenyl phosphate(2-) + H2O → H+ + phosphate + 4-Hydroxynitrobenzene, p-Nitrophenol in the cytosol. 4-Nitrophenyl phosphate phosphohydrolase (EC 3.1.3.1, 3.1.3.2, 3.1.3.41), encoded by Shigella_flexneri_5a_str_M90T__.RAST.CDS.3170.
- Benzamide + H2O → benzoate + Ammonium in the cytosol. Acylamide aminohydrolase (EC 3.5.1.4), encoded by Shigella_flexneri_5a_str_M90T__.RAST.CDS.3218.
Subsystem: Aminobenzoate degradation

- 4-Aminobutanal + H2O + NAD+ → 4-Aminobutanoate + 2 H+ + NADH in the cytosol. Aminobutyraldehyde Dehydrogenase (EC 1.2.1.-, 1.2.1.19, 1.2.1.3), encoded by Shigella_flexneri_5a_str_M90T__.RAST.CDS.1536.
- L-aspartate + H+ → beta-alanine + CO2 in the cytosol. Aspartate 1-Decarboxylase (EC 4.1.1.11, 4.1.1.15), encoded by 1086030.3.129.peg.
Subsystem: Beta-alanine metabolism

- Benzamide [extracellular space] ⇌ Benzamide [periplasm]. Benzamide diffusion extracellular to periplasm, no gene assigned.
Subsystem: Transport, extracellular

- H2O + Isochorismate → 2,3-Dihydro-2,3-dihydroxybenzoate + Pyruvate in the cytosol. isochorismatase (EC 3.3.2.1), encoded by Shigella_flexneri_5a_str_M90T__.RAST.CDS.2941.
- 2,3-Dihydro-2,3-dihydroxybenzoate + NAD+ ⇌ 2,3-Dihydroxybenzoate + H+ + NADH in the cytosol. 2,3-dihydro-2,3-dihydroxybenzoate dehydrogenase (EC 1.3.1.28), encoded by Shigella_flexneri_5a_str_M90T__.RAST.CDS.2940.
Subsystem: Biosynthesis of siderophore group nonribosomal peptides

- dTTP + D-Glucose 1-phosphate + H+ → dTDP-glucose(2-) + Diphosphate in the cytosol. Glucose-1-Phosphate Thymidylyltransferase (EC 2.7.7.24), encoded by Shigella_flexneri_5a_str_M90T__.RAST.CDS.4330 or Shigella_flexneri_5a_str_M90T__.RAST.CDS.1150.
- dTDP-glucose(2-) → dTDP-4-dehydro-6-deoxy-alpha-D-glucose(2-) + H2O in the cytosol. DTDPglucose 4, 6-Dehydratase (EC 4.2.1.46), encoded by Shigella_flexneri_5a_str_M90T__.RAST.CDS.4329 or Shigella_flexneri_5a_str_M90T__.RAST.CDS.1148.
Subsystem: Nucleotide sugar metabolism

- L-Glutamyl-tRNA(Glu) + H+ + NADPH → L-Glutamate 1-semialdehyde + NADP+ + tRNA (Glu) in the cytosol. glutamyl-tRNA reductase (EC 1.2.1.70), encoded by Shigella_flexneri_5a_str_M90T__.RAST.CDS.2157.
- ATP + L-glutamate + tRNA (Glu) → AMP + L-Glutamyl-tRNA(Glu) + Diphosphate in the cytosol. Glutamyl-tRNA synthetase (EC 6.1.1.17), encoded by Shigella_flexneri_5a_str_M90T__.RAST.CDS.751.
Subsystem: tRNA Charging

- CO2 + H2O ⇌ H+ + Bicarbonate in the cytosol. Carboxylic Acid Dissociation (EC 4.2.1.1), encoded by Shigella_flexneri_5a_str_M90T__.RAST.CDS.3432.
Subsystem: Miscellaneous

- Isopentenyl diphosphate ⇌ Dimethylallyl diphosphate in the cytosol. Isopentenyl-Diphosphate D-Isomerase (EC 5.3.3.2), encoded by Shigella_flexneri_5a_str_M90T__.RAST.CDS.227.
Subsystem: Squalene and cholesterol synthesis

- H2O + Diphosphate → H+ + 2 phosphate in the cytosol. Inorganic Diphosphatase (EC 3.6.1.1), encoded by Shigella_flexneri_5a_str_M90T__.RAST.CDS.3742.
Subsystem: Oxidative phosphorylation

- ATP + Lipoate ⇌ lipoyl-AMP(1-) + Diphosphate in the cytosol. RE1944 (EC 2.3.1.65), encoded by Shigella_flexneri_5a_str_M90T__.RAST.CDS.3578 or Shigella_flexneri_5a_str_M90T__.RAST.CDS.3579 or Shigella_flexneri_5a_str_M90T__.RAST.CDS.3577.
Subsystem: Lipoate metabolism

- ATP + H2O + Selenide → AMP + phosphate + Selenophosphate in the cytosol. Selenophosphate Synthase (EC 2.7.9.3), encoded by Shigella_flexneri_5a_str_M90T__.RAST.CDS.1894.
Subsystem: Selenoamino acid metabolism